Protein homeostasis > protein quality control > ribosome-associated chaperone activities
Medicago truncatula, MapMan bin assignment (PLAZA 5.0)

Identifier: 19.1.2
Parent bin: Protein homeostasis > protein quality control
Child terms with annotated genes: Protein homeostasis > protein quality control > ribosome-associated chaperone activities > NAC chaperone heterodimer (11); Protein homeostasis > protein quality control > ribosome-associated chaperone activities > co-chaperone (Jjj1) (1); Protein homeostasis > protein quality control > ribosome-associated chaperone activities > co-chaperone (ZRF) (3)

Protein homeostasis > protein quality control > ribosome-associated chaperone activities > NAC chaperone heterodimer (11):
- Medtr1g006975
- Medtr3g020520
- Medtr3g020640
- Medtr3g020650
- Medtr3g020660
- Medtr3g092970
- Medtr3g092980
- Medtr3g093720
- Medtr3g093750
- Medtr4g071000
- Medtr7g088680

Protein homeostasis > protein quality control > ribosome-associated chaperone activities > co-chaperone (Jjj1) (1):
Medtr4g109510

Protein homeostasis > protein quality control > ribosome-associated chaperone activities > co-chaperone (ZRF) (3):
- Medtr3g113680
- Medtr3g114060
- Medtr7g109430
